D-alanine biosynthesis in Allobosea psychrotolerans

Class: Amino-acid biosynthesis. Proteins placed by automatic annotation (unreviewed entries).

Sub-pathway: D-alanine from L-alanine
Step 1 of 1: alanine racemase (EC 5.1.1.1). Genes: CYD53_102297 (A0A2S4ML67)
  L-alanine = D-alanine [RHEA:20249]
